LOC107416279 targets
Ziziphus jujuba, PlantRegMap

Product: transcription factor BIM3
Method: promoter motif matches that lie in conserved elements or pass the FunTFBS conservation filter

Targets with a functional binding site (FunTFBS) (80):
LOC107413664, LOC107430260, LOC107433181, LOC107430748, LOC107417809, LOC107421258, LOC107414403, LOC107414151, LOC107418208, LOC107415774, LOC107435774, LOC107428950, LOC107435997, LOC107412171, LOC107433266, LOC107433847, LOC107427049, LOC107413423, LOC107432576, LOC107425256, LOC107431821, LOC107427577, LOC107403470, LOC107426952, LOC107430378,
LOC107431071, LOC107419376, LOC107425486, LOC107414998, LOC107417610, LOC107433194, LOC107413524, LOC107420781, LOC107425252, LOC107430630, LOC107431610, LOC107426740, LOC107410844, LOC107405310, LOC107418084, LOC107404315, LOC107421586, LOC107431559, LOC107419004, LOC107435096, LOC107410266, TRNAH-GUG, LOC107433638, LOC107403388, LOC107421097,
LOC107420228, LOC107403850, LOC107427211, LOC107421608, LOC107429894, LOC107430252, LOC107426017, LOC107418041, LOC107416155, LOC107425162, LOC107419218, LOC107431038, LOC107418776, LOC107419844, LOC107426850, LOC107417069, LOC107411783, LOC107419162, LOC107406408, LOC107416066, LOC107417370, LOC107407746, LOC107433937, LOC107430554, LOC107413968,
LOC107412647, LOC107411091, LOC107414521, LOC107435566, LOC107418365

Targets with a motif in a conserved element (238):
LOC107403364 LOC107403540 LOC107403721 LOC107403904 LOC107403922 LOC107403959 LOC107404102 LOC107404180 LOC107404188 LOC107404193 LOC107404304 LOC107404473 LOC107404624 LOC107404626 LOC107404675 LOC107404717 LOC107404778 LOC107404829 LOC107405398 LOC107405435 LOC107405487 LOC107405573 LOC107405618 LOC107405690 LOC107405698
LOC107405772 LOC107405849 LOC107406026 LOC107406133 LOC107406551 LOC107407000 LOC107407001 LOC107407364 LOC107408212 LOC107409090 LOC107409998 LOC107410828 LOC107410845 LOC107410879 LOC107411166 LOC107411193 LOC107411481 LOC107411553 LOC107412374 LOC107412612 LOC107412752 LOC107412774 LOC107412780 LOC107412816 LOC107412855
LOC107412857 LOC107412947 LOC107413136 LOC107413377 LOC107413532 LOC107413533 LOC107413727 LOC107413900 LOC107413944 LOC107414024 LOC107414045 LOC107414266 LOC107414281 LOC107414387 LOC107414453 LOC107414567 LOC107415050 LOC107415292 LOC107415489 LOC107416248 LOC107416253 LOC107416268 LOC107416575 LOC107416578 LOC107416767
LOC107416807 LOC107416999 LOC107417062 LOC107417160 LOC107417243 LOC107417353 LOC107417366 LOC107417565 LOC107417800 LOC107417875 LOC107417913 LOC107417978 LOC107417989 LOC107418022 LOC107418190 LOC107418798 LOC107418971 LOC107419012 LOC107419280 LOC107419283 LOC107419936 LOC107419941 LOC107419965 LOC107420005 LOC107420276
LOC107420289 LOC107420418 LOC107420715 LOC107420761 LOC107420807 LOC107421115 LOC107421124 LOC107421189 LOC107421275 LOC107421726 LOC107421867 LOC107422093 LOC107422100 LOC107422145 LOC107422199 LOC107422581 LOC107422596 LOC107422617 LOC107422799 LOC107422879 LOC107423141 LOC107423224 LOC107423233 LOC107423325 LOC107423584
LOC107423713 LOC107423775 LOC107423909 LOC107423993 LOC107424020 LOC107424110 LOC107424140 LOC107424168 LOC107424170 LOC107424351 LOC107424505 LOC107424537 LOC107424675 LOC107424705 LOC107424754 LOC107424796 LOC107424811 LOC107424930 LOC107425001 LOC107425025 LOC107425027 LOC107425382 LOC107425537 LOC107425705 LOC107425748
LOC107425884 LOC107426003 LOC107426206 LOC107426448 LOC107426548 LOC107426571 LOC107426584 LOC107426796 LOC107426983 LOC107427163 LOC107427331 LOC107427407 LOC107428003 LOC107428023 LOC107428146 LOC107428478 LOC107428606 LOC107428678 LOC107428687 LOC107428837 LOC107428907 LOC107429065 LOC107429138 LOC107429148 LOC107429368
LOC107429394 LOC107429422 LOC107429437 LOC107429707 LOC107429933 LOC107429935 LOC107430006 LOC107430753 LOC107430836 LOC107430937 LOC107431084 LOC107431163 LOC107431390 LOC107431608 LOC107431688 LOC107431727 LOC107431746 LOC107431775 LOC107432017 LOC107432128 LOC107432189 LOC107432195 LOC107432301 LOC107432330 LOC107432343
LOC107432355 LOC107432392 LOC107432516 LOC107432602 LOC107432669 LOC107432788 LOC107432796 LOC107432832 LOC107432940 LOC107432943 LOC107432976 LOC107433002 LOC107433593 LOC107433670 LOC107433738 LOC107434086 LOC107434185 LOC107434220 LOC107434250 LOC107434277 LOC107434422 LOC107434450 LOC107434666 LOC107434878 LOC107434917
LOC107434918 LOC107434956 LOC107435098 LOC107435215 LOC107435217 LOC107435641 LOC107435757 TRNAC-ACA TRNAI-GAU TRNAQ-UUG TRNAR-ACG TRNAR-CCG TRNAS-AGA
